One subsystem of ccrgem Chondrus 1.3, a genome-scale metabolic model of Chondrus crispus: 3 reactions and 16 genes.

- an acyl-CoA + oxygen => hydrogen peroxide + a trans-2-enoyl-CoA in the cytosol. acyl-CoA oxidase, encoded by (CHC_T00008478001_1) or (CHC_T00009142001_1) or (CHC_T00007910001_1) or (CHC_T00009531001_1) or (CHC_T00008935001_1) or (CHC_T00008400001_1) or (CHC_T00008400001) or (CHC_T00009531001) or (CHC_T00008935001) or (CHC_T00009142001).
- a trans-2-enoyl-CoA + H2O => a (3S)-3-hydroxyacyl-CoA in the cytosol. enoyl-CoA hydratase, mitochondrial precursor, encoded by (CHC_T00009349001_1) or (CHC_T00009110001_1) or (CHC_T00009422001_1) or (CHC_T00009190001_1) or (CHC_T00009110001).
- NAD+ + a (3S)-3-hydroxyacyl-CoA => H+ + NADH + a 3-oxoacyl-CoA in the cytosol. (S)-3-hydroxyacyl-CoA:NAD+ oxidoreductase, encoded by (CHC_T00008557001_1) or (CHC_T00009349001_1) or (CHC_T00009422001_1).

Subsystem: methyl ketone biosynthesis (engineered)